Organism: Musa acuminata
Source: MapMan bin assignment (PLAZA 5.0)

Genes assigned to this bin (6):
Ma03_g30360, Ma04_g03820, Ma04_g06540, Ma04_g11170, Ma08_g03020, Ma09_g10250

MapMan bin: Carbohydrate metabolism > oxidative pentose phosphate pathway > non-oxidative phase > ribose 5-phosphate isomerase
Identifier: 3.9.2.1
Parent bin: Carbohydrate metabolism > oxidative pentose phosphate pathway > non-oxidative phase
